AMP biosynthesis via salvage pathway in Pseudochrobactrum saccharolyticum

Class: Purine metabolism. Proteins placed by automatic annotation (unreviewed entries).

Sub-pathway: AMP from ADP
Step 1 of 1: adenylate kinase (EC 2.7.4.3). Genes: adk (HNQ68_001783, A0A7W8EPG2)
  AMP + ATP = 2 ADP [RHEA:12973]

Sub-pathway: AMP from adenine
Step 1 of 1: adenine phosphoribosyltransferase (EC 2.4.2.7). Genes: apt (HNQ68_002558, A0A7W8AKF1)
  AMP + diphosphate = 5-phospho-alpha-D-ribose 1-diphosphate + adenine [RHEA:16609]
